Protein lipoylation via endogenous pathway in Anabaenopsis elenkinii CCIBt3563

Class: Protein modification. Proteins placed by automatic annotation (unreviewed entries).

Sub-pathway: protein N(6)-(lipoyl)lysine from octanoyl-[acyl-carrier-protein]
Step 1 of 2: lipoyl(octanoyl) transferase (EC 2.3.1.181). Genes: lipB (IM676_10680, A0A7U3NLN2)
  octanoyl-[ACP] + L-lysyl-[protein] = N(6)-octanoyl-L-lysyl-[protein] + holo-[ACP] + H(+) [RHEA:17665]
Step 2 of 2: lipoyl synthase (EC 2.8.1.8). Genes: lipA (IM676_07335, A0A7S6U3D6), lipA (IM676_02255, A0A7S6U657)
  [[Fe-S] cluster scaffold protein carrying a second [4Fe-4S](2+) cluster] + N(6)-octanoyl-L-lysyl-[protein] + 2 oxidized [2Fe-2S]-[ferredoxin] + 2 S-adenosyl-L-methionine + 4 H(+) = [[Fe-S] cluster scaffold protein] + N(6)-[(R)-dihydrolipoyl]-L-lysyl-[protein] + 4 Fe(3+) + 2 hydrogen sulfide + 2 5'-deoxyadenosine + 2 L-methionine + 2 reduced [2Fe-2S]-[ferredoxin] [RHEA:16585]
